# PROC
Organism: Bos taurus
Protein name: Vitamin K-dependent protein C (Fragment)

Receptors in cell-cell communication lists:
PROCR (Endothelial protein C receptor): listed by ConnectomeDB2025; inferred from the human pair; PMID 11099506, 7929370
TEK (Angiopoietin-1 receptor): listed by ConnectomeDB2025; inferred from the human pair; PMID 28005151